Organism: Oryza glaberrima. Proteins placed by automatic annotation (unreviewed entries).

Sub-pathway: sn-glycerol 3-phosphate from glycerol
Step 1 of 1: glycerol kinase (EC 2.7.1.30). Genes: LOC127771625 (I1PQ98)
  glycerol + ATP = sn-glycerol 3-phosphate + ADP + H(+) [RHEA:21644]

Pathway: glycerol degradation via glycerol kinase pathway (polyol metabolism) in Oryza glaberrima.
